Target: Cyfip1
Organism: Mus musculus (translated from human by orthology)
Evidence: text mining, prediction, high-throughput screens or automatic expansion of pathway diagrams; not curated as such by hand
Identifier: Q7TMB8
Protein name: Cytoplasmic FMR1-interacting protein 1

Text-mined or predicted regulation:
1. Eomes (Eomesodermin homolog) induces transcription of Cyfip1 [ExTRI; PMID 18163532]
2. Transcription factors without a cited paper, each regulates transcription of Cyfip1: Cebpa, Ctcf, Egr1, Esr1, Foxa1, Hnf4a, Mitf, Prdm14, Tfap2c, Znf263 [PAZAR, DoRothEA confidence D]; Fos [HOCOMOCO, PAZAR, DoRothEA confidence C]; Mnt, Mxi1 [ReMap, DoRothEA confidence D]; Spi1, Stat1 [ARACNe-GTEx, PAZAR, DoRothEA confidence D]; Thap1 [JASPAR, ReMap, DoRothEA confidence C]